Pathway: Glutathione metabolism - Mycolicibacterium austroafricanum
KEGG pathway maus00480
Organism: Mycolicibacterium austroafricanum (Prokaryotes > Bacteria > Actinomycetota > Mycolicibacterium)
The steps and any description are KEGG's general ones. This genome's genes are matched to them by orthology.
Only part of this genome's gene assignments is listed here.
Class: Metabolism > Metabolism of other amino acids

Reactions:
L-Glutamate => gamma-L-Glutamyl-L-cysteine. ATP + L-Glutamate + L-Cysteine <=> ADP + Orthophosphate + gamma-L-Glutamyl-L-cysteine (R00894, EC 6.3.2.2). Catalysed by glutamate---cysteine ligase: egtA (JN090_27420).
5-Oxoproline => L-Glutamate. ATP + 5-Oxoproline + 2 H2O <=> ADP + Orthophosphate + L-Glutamate (R00251, EC 3.5.2.9). Catalysed by 5-oxoprolinase (ATP-hydrolysing) subunit A: JN090_26685.
Cys-Gly => Glycine + L-Cysteine. Cys-Gly + H2O <=> L-Cysteine + Glycine (R00899, EC 3.4.11.2). Catalysed by aminopeptidase N: pepN (JN090_19750).
R-S-Cysteinylglycine => S-Substituted L-cysteine + Glycine. R-S-Cysteinylglycine + H2O <=> S-Substituted L-cysteine + Glycine (R04951, EC 3.4.11.2). Catalysed by aminopeptidase N: pepN.
NADP+ => NADPH. Isocitrate + NADP+ <=> 2-Oxoglutarate + CO2 + NADPH + H+ (R00267, EC 1.1.1.42). Catalysed by isocitrate dehydrogenase: JN090_15345.
NADP+ => NADPH. 6-Phospho-D-gluconate + NADP+ <=> D-Ribulose 5-phosphate + CO2 + NADPH + H+ (R01528, EC 1.1.1.44). Catalysed by 6-phosphogluconate dehydrogenase: gndA (JN090_14730), gnd (JN090_29905).
